Alginate biosynthesis in Candidatus Afipia apatlaquensis

Class: Glycan biosynthesis. Proteins placed by automatic annotation (unreviewed entries).

Other members. Genes: G4V63_13065 (A0A7C9VHQ4)
